Streptomyces lividans A_R15_1
=============================

Carbohydrate-active enzymes of this genome, by CAZy family (locus or protein name [GenBank protein]).
Taxonomy ID: 1916
Lineage: cellular organisms; Bacteria; Bacillati; Actinomycetota; Actinomycetes; Kitasatosporales; Streptomycetaceae; Streptomyces
Glycoside Hydrolases (GH) in 140 proteins; GlycosylTransferases (GT) in 64 proteins; Polysaccharide Lyases (PL) in 6 proteins; Carbohydrate Esterases (CE) in 13 proteins; Auxiliary Activitys (AA) in 6 proteins; Carbohydrate-Binding Modules (CBM) in 66 proteins

GH1 (4): ACRAS7_09650 [XUN61766.1]; ACRAS7_18490 [XUN63413.1]; ACRAS7_24980 [XUN64607.1]; ACRAS7_11015 [XUN62010.1]
GH2 (4): ACRAS7_26585 [XUN64907.1]; ACRAS7_20105 [XUN63699.1]; ACRAS7_18475 [XUN63410.1]; ACRAS7_19125 [XUN63518.1]
GH2+CBMnc+GH2 (1): ACRAS7_25725 [XUN64749.1]
GH3 (8): ACRAS7_26225 [XUN64841.1]; ACRAS7_21655 [XUN63997.1]; ACRAS7_09850 [XUN61800.1]; ACRAS7_25015 [XUN64613.1]; ACRAS7_22455 [XUN64154.1]; ACRAS7_23655 [XUN64365.1]; ACRAS7_27595 [XUN65101.1]; ACRAS7_31835 [XUN65894.1]
GH3+CBM6 (1): ACRAS7_29840 [XUN65520.1]
GH4 (3): ACRAS7_10345 [XUN61890.1]; ACRAS7_21245 [XUN63919.1]; ACRAS7_24735 [XUN64565.1]
GH5 (2): ACRAS7_21660 [XUN63998.1]; ACRAS7_19185 [XUN63529.1]
GH5+CBM10 (1): ACRAS7_26575 [XUN64905.1]
GH5+CBM2 (1): ACRAS7_21175 [XUN63905.1]
GH6 (2): ACRAS7_16500 [XUN63039.1]; ACRAS7_09435 [XUN61727.1]
GH10+CBM13 (1): ACRAS7_28580 [XUN65285.1]
GH10+CBM2 (1): ACRAS7_20580 [XUN63793.1]
GH11+CBM2 (1): ACRAS7_12255 [XUN62242.1]
GH12 (1): ACRAS7_29810 [XUN65515.1]
GH12+CBM2 (1): ACRAS7_17855 [XUN63293.1]
GH13 (6): ACRAS7_12575 [XUN62304.1]; ACRAS7_05370 [XUN60974.1]; ACRAS7_23760 [XUN64385.1]; ACRAS7_30935 (TreS) [XUN65723.1]; ACRAS7_27345 (TreY) [XUN65052.1]; ACRAS7_30930 [XUN65722.1]
GH13+CBM20 (1): ACRAS7_23710 [XUN64375.1]
GH13+CBM41+CBM41+CBM48+GH13 (1): ACRAS7_12585 (PulA) [XUN62306.1]
GH15 (4): ACRAS7_14850 [XUN66398.1]; ACRAS7_18140 [XUN63346.1]; ACRAS7_14565 [XUN62682.1]; ACRAS7_22250 [XUN64113.1]
GH16+CBM13 (1): ACRAS7_20000 [XUN63679.1]
GH16+CBM6 (1): ACRAS7_24760 [XUN64570.1]
GH18 (3): ACRAS7_11155 [XUN62037.1]; ACRAS7_01495 [XUN60262.1]; ACRAS7_16610 [XUN63060.1]
GH18+CBM5 (2): ACRAS7_27685 [XUN65119.1]; ACRAS7_16535 [XUN63046.1]
GH19 (1): ACRAS7_21535 [XUN63973.1]
GH20 (4): ACRAS7_09715 [XUN61776.1]; ACRAS7_21280 [XUN63926.1]; ACRAS7_33715 [XUN66248.1]; ACRAS7_08950 [XUN61636.1]
GH23 (1): ACRAS7_03680 (TgdA) [XUN60675.1]
GH25 (3): ACRAS7_20990 [XUN63870.1]; ACRAS7_31580 [XUN65847.1]; ACRAS7_30815 [XUN65701.1]
GH27+CBM51 (1): ACRAS7_22500 [XUN64163.1]
GH29 (1): ACRAS7_22525 [XUN64167.1]
GH31 (2): ACRAS7_18510 (YicI) [XUN63416.1]; ACRAS7_16780 [XUN63092.1]
GH33 (1): ACRAS7_25230 [XUN64655.1]
GH35 (2): ACRAS7_11535 [XUN62108.1]; ACRAS7_26005 [XUN64804.1]
GH36 (2): ACRAS7_22550 [XUN64172.1]; ACRAS7_29005 [XUN65364.1]
GH38 (1): ACRAS7_19190 [XUN63530.1]
GH42 (1): ACRAS7_29820 [XUN65517.1]
GH43 (1): ACRAS7_11550 [XUN62111.1]
GH43+CBM91 (1): ACRAS7_14300 [XUN62631.1]
GH46 (2): ACRAS7_13590 [XUN62496.1]; ACRAS7_20565 (CsnA) [XUN63790.1]
GH51 (2): ACRAS7_11530 [XUN62107.1]; ACRAS7_15805 [XUN62915.1]
GH55 (1): ACRAS7_25030 [XUN64616.1]
GH64 (1): ACRAS7_20360 [XUN63750.1]
GH65 (2): ACRAS7_20335 [XUN63745.1]; ACRAS7_20870 [XUN63847.1]
GH74+CBM2 (1): ACRAS7_25285 [XUN64666.1]
GH75 (1): ACRAS7_23455 [XUN64331.1]
GH77 (1): ACRAS7_10405 (MalQ) [XUN61900.1]
GH78 (1): ACRAS7_22095 [XUN64082.1]
GH92 (2): ACRAS7_19130 [XUN63519.1]; ACRAS7_27725 [XUN65125.1]
GH92+CBM6+CBM6+CBM6 (1): ACRAS7_25870 [XUN64777.1]
GH93+CBM13 (1): ACRAS7_18480 [XUN63411.1]
GH95 (2): ACRAS7_29815 [XUN65516.1]; ACRAS7_22225 [XUN64108.1]
GH101+CBM32 (1): ACRAS7_26000 [XUN64803.1]
GH106 (1): ACRAS7_22090 [XUN64081.1]
GH109 (1): ACRAS7_21305 [XUN63931.1]
GH114 (2): ACRAS7_12815 [XUN62351.1]; ACRAS7_21265 [XUN63923.1]
GH141 (1): ACRAS7_22220 [XUN64107.1]
GH146 (1): ACRAS7_22085 [XUN64080.1]
GH154 (1): ACRAS7_20630 [XUN63802.1]
GH158+CBM32 (1): ACRAS7_25020 [XUN64614.1]
GH171 (1): ACRAS7_15265 [XUN62813.1]
GH178 (1): ACRAS7_12130 [XUN62221.1]
GH184 (2): ACRAS7_32340 [XUN65988.1]; ACRAS7_27840 [XUN65148.1]
GHnc (15): ACRAS7_00265 [XUN60031.1]; ACRAS7_28260 [XUN65225.1]; ACRAS7_22080 [XUN64079.1]; ACRAS7_00245 [XUN60027.1]; ACRAS7_32880 [XUN66091.1]; ACRAS7_10070 [XUN61841.1]; ACRAS7_32140 [XUN65950.1]; ACRAS7_21235 [XUN63917.1]; ACRAS7_11640 [XUN62129.1]; ACRAS7_12080 [XUN62211.1]; ACRAS7_07915 (RpfB) [XUN61444.1]; ACRAS7_14695 [XUN62708.1]; ACRAS7_25920 [XUN64787.1]; ACRAS7_01350 [XUN60233.1]; ACRAS7_13710 [XUN62517.1]
GHnc+CBM50 (2): ACRAS7_19060 (RpfD) [XUN63507.1]; ACRAS7_08165 (RpfA) [XUN61489.1]
GT1 (1): ACRAS7_27300 (MgT) [XUN65043.1]
GT2 (23): ACRAS7_10720 [XUN61957.1]; ACRAS7_10190 [XUN61862.1]; ACRAS7_01030 [XUN60177.1]; ACRAS7_05300 [XUN60961.1]; ACRAS7_16640 [XUN66413.1]; ACRAS7_04910 [XUN60888.1]; ACRAS7_33625 [XUN66230.1]; ACRAS7_18690 [XUN63448.1]; ACRAS7_33640 [XUN66233.1]; ACRAS7_05555 [XUN61009.1]; ACRAS7_09445 [XUN61729.1]; ACRAS7_08680 [XUN61583.1]; ACRAS7_26795 [XUN64947.1]; ACRAS7_08750 [XUN61597.1]; ACRAS7_08675 [XUN61582.1]; ACRAS7_21950 [XUN64054.1]; ACRAS7_26800 [XUN64948.1]; ACRAS7_32770 [XUN66070.1]; ACRAS7_08760 [XUN61599.1]; ACRAS7_04265 [XUN60769.1]; ACRAS7_10715 [XUN61956.1]; ACRAS7_08755 [XUN61598.1]; ACRAS7_26840 [XUN64954.1]
GT4 (16): ACRAS7_22025 [XUN64069.1]; ACRAS7_29860 [XUN65524.1]; ACRAS7_16140 [XUN62970.1]; ACRAS7_03325 (MshA) [XUN60608.1]; ACRAS7_10705 [XUN61954.1]; ACRAS7_32155 [XUN65953.1]; ACRAS7_27635 [XUN65109.1]; ACRAS7_10110 [XUN61847.1]; ACRAS7_12120 [XUN62219.1]; ACRAS7_14840 [XUN62730.1]; ACRAS7_19115 (GlgA) [XUN63516.1]; ACRAS7_13040 [XUN62393.1]; ACRAS7_10085 [XUN66359.1]; ACRAS7_24830 [XUN64581.1]; ACRAS7_21985 [XUN64061.1]; ACRAS7_26820 [XUN64951.1]
GT9 (2): ACRAS7_26805 [XUN66500.1]; ACRAS7_26830 [XUN64953.1]
GT20 (1): ACRAS7_02920 [XUN60534.1]
GT28 (2): ACRAS7_18160 [XUN66425.1]; ACRAS7_13285 (MurG) [XUN62439.1]
GT35 (1): ACRAS7_30925 [XUN65721.1]
GT39 (1): ACRAS7_07895 [XUN61440.1]
GT51 (4): ACRAS7_04725 [XUN60856.1]; ACRAS7_09190 [XUN61680.1]; ACRAS7_32830 [XUN66081.1]; ACRAS7_06355 [XUN61158.1]
GT81 (1): ACRAS7_02910 [XUN60532.1]
GT87 (1): ACRAS7_12000 [XUN62198.1]
GT119 (4): ACRAS7_05010 [XUN60907.1]; ACRAS7_31510 [XUN65833.1]; ACRAS7_13280 (FtsW) [XUN62438.1]; ACRAS7_10615 (RodA) [XUN61938.1]
GT121 (1): ACRAS7_10100 [XUN61845.1]
GTnc (4): ACRAS7_26825 [XUN64952.1]; ACRAS7_08495 [XUN61551.1]; ACRAS7_24310 [XUN66478.1]; ACRAS7_01035 [XUN66284.1]
PL1 (2): ACRAS7_09530 [XUN61743.1]; ACRAS7_14315 [XUN62634.1]
PL3 (1): ACRAS7_18240 [XUN63363.1]
PL8 (1): ACRAS7_30475 [XUN66525.1]
PL11 (1): ACRAS7_25300 [XUN64669.1]
PL12 (1): ACRAS7_22000 [XUN64064.1]
CE4 (4): ACRAS7_19250 [XUN63542.1]; ACRAS7_26855 [XUN64957.1]; ACRAS7_05695 [XUN61036.1]; ACRAS7_18145 [XUN63347.1]
CE4+CBM2 (1): ACRAS7_12260 [XUN62243.1]
CE4+GT2 (2): ACRAS7_01485 [XUN60260.1]; ACRAS7_08860 [XUN61618.1]
CE7 (1): ACRAS7_23520 [XUN64341.1]
CE8 (1): ACRAS7_14320 [XUN62635.1]
CE9 (1): ACRAS7_02950 (NagA) [XUN60539.1]
CE12 (1): ACRAS7_14310 [XUN62633.1]
CE14 (2): ACRAS7_32400 (MshB) [XUN66000.1]; ACRAS7_33195 (McA) [XUN66544.1]
AA10 (4): ACRAS7_09465 [XUN61732.1]; ACRAS7_15065 (CbcC) [XUN62774.1]; ACRAS7_21540 [XUN63974.1]; ACRAS7_20735 [XUN63822.1]
AA10+CBM2 (1): ACRAS7_17850 [XUN63292.1]
AA10+CBM5 (1): ACRAS7_26010 [XUN64805.1]
CBM2 (1): ACRAS7_29310 [XUN65424.1]
CBM2+GH18 (3): ACRAS7_31260 [XUN65785.1]; ACRAS7_28465 [XUN65262.1]; ACRAS7_09645 [XUN61765.1]
CBM2+GH48 (1): ACRAS7_25280 [XUN64665.1]
CBM2+GH6 (1): ACRAS7_25275 [XUN64664.1]
CBM3+GHnc (1): ACRAS7_21275 [XUN63925.1]
CBM4+GH9 (1): ACRAS7_20110 [XUN63700.1]
CBM6 (1): ACRAS7_25150 [XUN64639.1]
CBM12 (4): ACRAS7_17660 [XUN63255.1]; ACRAS7_19790 [XUN63638.1]; ACRAS7_05035 [XUN60911.1]; ACRAS7_00970 [XUN60165.1]
CBM13 (1): ACRAS7_25730 [XUN64750.1]
CBM13+GH62 (1): ACRAS7_28575 [XUN65284.1]
CBM16+GH18 (2): ACRAS7_33010 [XUN66115.1]; ACRAS7_29900 [XUN65532.1]
CBM25+CBM25+GH13 (1): ACRAS7_23715 [XUN64376.1]
CBM32+CBM32 (1): ACRAS7_22270 [XUN64117.1]
CBM32+CBM32+CBM32+GH87 (1): ACRAS7_23735 [XUN64380.1]
CBM32+CBM32+GH55 (1): ACRAS7_21225 [XUN63915.1]
CBM32+CBM32+GH87 (1): ACRAS7_23625 [XUN64359.1]
CBM35 (2): ACRAS7_21420 [XUN63951.1]; ACRAS7_02960 [XUN60540.1]
CBM48+GH13 (4): ACRAS7_27360 (TreZ) [XUN65055.1]; ACRAS7_27340 (GlgX) [XUN65051.1]; ACRAS7_30865 (GlgX) [XUN65709.1]; ACRAS7_30945 (GlgB) [XUN65725.1]
CBM50 (3): ACRAS7_08160 (RpfC) [XUN61488.1]; ACRAS7_03125 [XUN60573.1]; ACRAS7_24225 [XUN64469.1]
CBM67+CBMnc+GH78 (1): ACRAS7_21505 [XUN63967.1]
CBMnc (6): ACRAS7_20115 [XUN63701.1]; ACRAS7_01860 [XUN60331.1]; ACRAS7_03080 [XUN60564.1]; ACRAS7_03075 [XUN60563.1]; ACRAS7_03770 [XUN60687.1]; ACRAS7_01825 [XUN60324.1]